Organism: Glycine max
Source: PlantRegMap
Method: promoter scan with the factor's binding motif, no further support

Genes with the motif in their promoter (236):
Glyma.04G167300, Glyma.13G151500, Glyma.17G188400, Glyma.08G230900, Glyma.12G007700, Glyma.07G074000, Glyma.10G186000, Glyma.13G341500, Glyma.17G147300, Glyma.13G356900, Glyma.05G218800, Glyma.19G215200, Glyma.15G210800, Glyma.20G081300, Glyma.07G193800, Glyma.02G181000, Glyma.02G272000, Glyma.06G006800, Glyma.09G151700, Glyma.07G143200, Glyma.16G142200, Glyma.18G211800, Glyma.13G227900, Glyma.09G026000, Glyma.17G184000,
Glyma.05G164800, Glyma.15G180100, Glyma.07G145100, Glyma.17G212500, Glyma.04G056900, Glyma.12G148900, Glyma.03G057400, Glyma.10G172500, Glyma.04G154600, Glyma.19G040300, Glyma.11G063100, Glyma.08G158000, Glyma.12G131700, Glyma.07G199500, Glyma.02G165500, Glyma.13G189900, Glyma.02G197400, Glyma.09G016900, Glyma.08G175500, Glyma.15G178200, Glyma.11G189300, Glyma.13G035200, Glyma.04G096700, Glyma.02G303300, Glyma.U003600,
Glyma.09G073200, Glyma.18G279700, Glyma.11G091200, Glyma.06G119400, Glyma.17G149900, Glyma.07G195800, Glyma.10G126900, Glyma.01G070600, Glyma.12G033500, Glyma.17G135900, Glyma.13G083200, Glyma.01G017900, Glyma.15G024600, Glyma.17G240200, Glyma.16G069300, Glyma.04G089600, Glyma.02G116300, Glyma.05G023800, Glyma.17G100100, Glyma.02G122200, Glyma.17G139900, Glyma.15G237300, Glyma.04G100600, Glyma.13G372700, Glyma.16G112900,
Glyma.11G148700, Glyma.09G110500, Glyma.18G162300, Glyma.03G240600, Glyma.03G056500, Glyma.17G053700, Glyma.12G098800, Glyma.14G185000, Glyma.05G015000, Glyma.03G103000, Glyma.12G211100, Glyma.03G103800, Glyma.17G174400, Glyma.16G119000, Glyma.05G133600, Glyma.16G161700, Glyma.20G024200, Glyma.05G218100, Glyma.01G131900, Glyma.02G126700, Glyma.18G094400, Glyma.03G246800, Glyma.07G264300, Glyma.08G186600, Glyma.10G066400,
Glyma.13G231900, Glyma.13G045700, Glyma.08G105100, Glyma.17G018300, Glyma.17G122900, Glyma.03G226500, Glyma.15G210300, Glyma.06G176600, Glyma.14G140400, Glyma.12G054800, Glyma.19G068000, Glyma.07G077300, Glyma.19G253100, Glyma.09G133400, Glyma.05G053400, Glyma.01G181800, Glyma.10G172300, Glyma.13G222300, Glyma.18G260300, Glyma.08G213400, Glyma.12G146100, Glyma.04G131600, Glyma.U031900, Glyma.02G154100, Glyma.13G200400,
Glyma.18G154900, Glyma.19G238200, Glyma.20G201400, Glyma.07G113900, Glyma.03G242700, Glyma.05G236500, Glyma.09G134500, Glyma.02G091800, Glyma.01G054600, Glyma.18G073400, Glyma.02G154200, Glyma.05G107800, Glyma.11G138500, Glyma.07G180700, Glyma.10G121600, Glyma.17G005400, Glyma.13G225200, Glyma.17G144500, Glyma.18G232600, Glyma.04G182500, Glyma.18G209900, Glyma.13G038200, Glyma.13G105700, Glyma.13G010800, Glyma.11G230100,
Glyma.06G315300, Glyma.10G065200, Glyma.11G041600, Glyma.19G054500, Glyma.05G204700, Glyma.14G199000, Glyma.13G136200, Glyma.07G160300, Glyma.18G146500, Glyma.08G088100, Glyma.02G143200, Glyma.19G098900, Glyma.06G105800, Glyma.18G122400, Glyma.20G250000, Glyma.15G182000, Glyma.11G161800, Glyma.05G247300, Glyma.07G099400, Glyma.10G167700, Glyma.02G164900, Glyma.07G237900, Glyma.11G223300, Glyma.08G311800, Glyma.15G210900,
Glyma.04G100300, Glyma.02G156200, Glyma.03G163500, Glyma.17G248100, Glyma.04G106000, Glyma.04G219900, Glyma.14G215600, Glyma.01G012500, Glyma.08G278600, Glyma.19G081400, Glyma.01G006000, Glyma.08G131600, Glyma.02G008700, Glyma.06G069500, Glyma.06G226800, Glyma.13G205600, Glyma.01G049800, Glyma.07G168200, Glyma.13G369600, Glyma.17G086400, Glyma.01G016000, Glyma.03G009800, Glyma.17G184900, Glyma.06G026200, Glyma.13G210400,
Glyma.15G157600, Glyma.16G221000, Glyma.02G191700, Glyma.02G131000, Glyma.08G209000, Glyma.10G247100, Glyma.05G063300, Glyma.07G060700, Glyma.15G222800, Glyma.17G017800, Glyma.16G127800, Glyma.07G240800, Glyma.08G100700, Glyma.14G176800, Glyma.02G158700, Glyma.09G103000, Glyma.11G157000, Glyma.17G065200, Glyma.03G055900, Glyma.19G047200, Glyma.01G151500, Glyma.18G150300, Glyma.08G272600, Glyma.02G205500, Glyma.05G039100,
Glyma.08G141700, Glyma.09G127700, Glyma.07G071300, Glyma.17G072700, Glyma.11G175000, Glyma.06G257400, Glyma.20G012000, Glyma.10G270400, Glyma.08G260400, Glyma.01G197300, Glyma.20G032800

Regulon: Glyma.05G144500 targets
